Pathway: DNA replication - Sellimonas intestinalis
KEGG pathway sint03030
Organism: Sellimonas intestinalis (Prokaryotes > Bacteria > Clostridia > Sellimonas)
Projected from a reference pathway through KEGG orthologs, so not all of it need apply to this organism.
Class: Genetic Information Processing > Replication and repair

[Genes]
  K5I26_05335: DNA polymerase III subunit alpha [K02337; EC 2.7.7.7]
  K5I26_09520: PolC-type DNA polymerase III [K03763; EC 2.7.7.7]
  dnaX (K5I26_02355): DNA polymerase III subunit gamma/tau [K02343; EC 2.7.7.7]
  holB (K5I26_03350): DNA polymerase III subunit delta' [K02341; EC 2.7.7.7]
  holA (K5I26_13970): DNA polymerase III subunit delta [K02340; EC 2.7.7.7]
  dnaN (K5I26_03535): DNA polymerase III subunit beta [K02338; EC 2.7.7.7]
  dnaB (K5I26_01235): replicative DNA helicase [K02314; EC 5.6.2.3]
  dnaG (K5I26_10270): DNA primase [K02316; EC 2.7.7.101]
  K5I26_01695: single-stranded DNA-binding protein [K03111]
  rnhA (K5I26_10405): ribonuclease HI [K03469; EC 3.1.26.4]
  K5I26_11515: ribonuclease HII [K03470; EC 3.1.26.4]
  polA (K5I26_12600): DNA polymerase I [K02335; EC 2.7.7.7]
  ligA (K5I26_09050): NAD-dependent DNA ligase LigA [K01972; EC 6.5.1.2]
